One subsystem of Path2Models BMID000000142661, a genome-scale metabolic model of Erwinia sp. (strain Ejp617): 14 reactions and 14 genes.
The model assigns no subsystems; reactions are grouped by the KEGG pathway of their KEGG reaction, so a group may be only a fragment of its pathway. Arrows are two-way because the pipeline did not curate directions.

reaction | equation | compartment | EC | gene rule | PMID
O3-acetyl-L-serine:hydrogen-sulfide 2-amino-2-carboxyethyltransferase | acetate + L-cysteine zwitterion <-> O-acetyl-L-serine zwitterion + hydrogen sulfide | intracellular | 2.5.1.47, 2.5.1.49, 2.5.1.65, 4.2.99.8 | EJP617_35410 or EJP617_35470 | -
acetyl-CoA:L-serine O-acetyltransferase | CoA + O-acetyl-L-serine zwitterion <-> acetyl-CoA(4-) + L-serine | intracellular | 2.3.1.30 | EJP617_12630 | -
O4-succinyl-L-homoserine:hydrogen sulfide S-(3-amino-3-carboxypropyl)transferase | O-succinyl-L-homoserinate(1-) + hydrogen sulfide <-> homocysteine zwitterion + succinate(2-) | intracellular | 2.5.1.-, 2.5.1.48, 4.2.99.9 | EJP617_13150 | -
Taurine, 2-oxoglutarate:O2 oxidoreductase (sulfite-forming) | CO(2) + ammonioacetaldehyde + succinate(2-) + HSO(3)(-) <-> 2-oxoglutarate + taurine + dioxygen | intracellular | 1.14.11.17 | EJP617_08850 | -
hydrogen-sulfide:NADP+ oxidoreductase | 3 H2O + 3 NADP(+) + hydrogen sulfide <-> 3 H(+) + 3 NADPH + HSO(3)(-) | intracellular | 1.8.1.2, 1.8.2.2 | EJP617_14840 or EJP617_19050 or EJP617_19060 | -
adenosine 3',5'-bisphosphate,sulfite:oxidized-thioredoxin oxidoreductase (3'-phosphoadenosine-5'-phosphosulfate -forming) | H(+) + thioredoxin disulfide + adenosine 3',5'-bisphosphate + HSO(3)(-) <-> thioredoxin + 3'-phosphoadenosine-5'-phosphosulfate | intracellular | 1.8.4.8 | EJP617_19070 | -
ATP:adenylylsulfate 3'-phosphotransferase | H(+) + 3'-phosphoadenosine-5'-phosphosulfate + ADP <-> adenosine 5'-phosphosulfate + ATP | intracellular | 2.7.1.25 | EJP617_19120 or EJP617_05820 | -
ATP:sulfate adenylyltransferase | H(+) + ATP + sulfate <-> diphosphate(3-) + adenosine 5'-phosphosulfate | intracellular | 2.7.7.4 | EJP617_19100 or EJP617_19110 | -
3'-Phospho-5'-adenylyl sulfate 3'-phosphohydrolase | H2O + 3'-phosphoadenosine-5'-phosphosulfate <-> adenosine 5'-phosphosulfate + phosphate | intracellular | 3.1.3.7 | EJP617_05820 or EJP617_19120 | -
ADP:sulfate adenylyltransferase | H(+) + sulfate + ADP <-> adenosine 5'-phosphosulfate + phosphate | intracellular | 2.7.7.5 | EJP617_19100 or EJP617_19110 | -
Adenylylsulfate sulfohydrolase | H2O + adenosine 5'-phosphosulfate <-> 2 H(+) + AMP + sulfate | intracellular | 3.6.2.1 | EJP617_19100 or EJP617_19110 | -
Hydrogen-sulfide:ferredoxin oxidoreductase | 8 H(+) + 3 reduced ferredoxin + HSO(3)(-) <-> 3 oxidized ferredoxin + 3 H2O + hydrogen sulfide | intracellular | 1.8.7.1 | EJP617_14840 or EJP617_19050 or EJP617_19060 | -
hydrogen-sulfide:acceptor oxidoreductase | 3 H2O + hydrogen sulfide + an oxidized electron acceptor <-> 6 H(+) + AH2 + HSO(3)(-) | intracellular | 1.8.99.1 | EJP617_14840 or EJP617_19050 or EJP617_19060 | -
Succinyl-CoA:L-homoserine O-succinyltransferase | CoA + O-succinyl-L-homoserinate(1-) <-> L-homoserine zwitterion + succinyl-CoA(5-) | intracellular | 2.3.1.46 | EJP617_08250 | -

Subsystem: Sulfur metabolism